Organism: Rattus norvegicus (translated from human by orthology)

Regulation collected from pathway and interaction resources:
1. A0A0G2JSI8 regulates transcription of [this gene product] [HTRIdb; PMID 20610535]
2. E2f4 regulates transcription of [this gene product] [HTRIdb; PMID 17531812]
3. Foxp3 regulates transcription of [this gene product] [HTRIdb; PMID 20554955]
4. Binding partners, no direction known: Arhgef5 [HuRI, IntAct; PMID 25416956, 32296183]; Ptn [HPRD, SPIKE; PMID 16169070, 16713569]

Target: Hspbap1
Identifier: Q5BKC6
Protein name: HSPB1-associated protein 1